SPPL2A: predicted functional interactions
Reactome functional interaction network. Organism: Homo sapiens.

- SPPL2A has a predicted functional interaction (classifier score) with SPPL2B (0.93), SPPL3 (0.90).